# Vesicle trafficking > post-Golgi trafficking > clathrin coated vesicle (CCV) machinery > AP-1 trans-Golgi network cargo adaptor complex > small subunit sigma (AP1S)

Organism: Brachypodium distachyon
Source: MapMan bin assignment (PLAZA 5.0)

Genes assigned to this bin (1):
- LOC100833430 (AP-1 complex subunit sigma-1)

Identifier: 22.3.1.2.4
Parent bin: Vesicle trafficking > post-Golgi trafficking > clathrin coated vesicle (CCV) machinery > AP-1 trans-Golgi network cargo adaptor complex
